Pathway: Lipopolysaccharide biosynthesis - Advenella mimigardefordensis
KEGG pathway amim00540
Organism: Advenella mimigardefordensis (Prokaryotes > Bacteria > Betaproteobacteria > Advenella)
Derived from the reference map by orthology, which does not show that the pathway is active here.
Class: Metabolism > Glycan biosynthesis and metabolism

Lipopolysaccharide (LPS) is the major component of the outer membrane of Gram-negative bacteria consisting of three domains: a hydrophobic anchor called lipid A, a non-repeating core oligosaccharide (OS) and a repetitive glycan polymer called O-antigen or O-polysaccharide (O-PS). The enzymes for the biosynthesis of lipid A are well conserved among Gram-negative bacterial species. The core OS connecting lipid A with O-antigen is divided into inner and outer parts. Five core types, K-12 and R1-R4, are identified in Escherichia coli, with the common inner part composed of Kdo (ketodeoxyoctulosonic acid) and Hep (heptose) residues and the outer part made of various sugar residues. O-antigen is the most variable part used for serotyping of pathogenic Escherichia coli, where about 170 types are known. All three domains are involved in toxicity, pathogenicity, antimicrobial resistance and other activities.

KDO2-lipid A biosynthesis, Raetz pathway, LpxL-LpxM type (module M00060, partly present):
1. UDP-N-acetyl-alpha-D-glucosamine => UDP-3-O-(3-hydroxytetradecanoyl)-N-acetylglucosamine. (3R)-3-Hydroxytetradecanoyl-[acyl-carrier protein] + UDP-N-acetyl-alpha-D-glucosamine <=> Acyl-carrier protein + UDP-3-O-(3-hydroxytetradecanoyl)-N-acetylglucosamine (R04567, EC 2.3.1.129). Catalysed by UDP-N-acetylglucosamine acyltransferase: lpxA (MIM_c19450).
2. UDP-3-O-(3-hydroxytetradecanoyl)-N-acetylglucosamine => UDP-3-O-(3-hydroxytetradecanoyl)-D-glucosamine. UDP-3-O-(3-hydroxytetradecanoyl)-N-acetylglucosamine + H2O <=> UDP-3-O-(3-hydroxytetradecanoyl)-D-glucosamine + Acetate (R04587, EC 3.5.1.108). Catalysed by UDP-3-O-[3-hydroxymyristoyl] N-acetylglucosamine deacetylase: lpxC (MIM_c09820).
3. UDP-3-O-(3-hydroxytetradecanoyl)-D-glucosamine => UDP-2,3-bis(3-hydroxytetradecanoyl)glucosamine. UDP-3-O-(3-hydroxytetradecanoyl)-D-glucosamine + (3R)-3-Hydroxytetradecanoyl-[acyl-carrier protein] <=> UDP-2,3-bis(3-hydroxytetradecanoyl)glucosamine + Acyl-carrier protein (R04550, EC 2.3.1.191). Catalysed by UDP-3-O-[3-hydroxymyristoyl] glucosamine N-acyltransferase: lpxD (MIM_c19430).
4. UDP-2,3-bis(3-hydroxytetradecanoyl)glucosamine => Lipid X. UDP-2,3-bis(3-hydroxytetradecanoyl)glucosamine + H2O <=> UMP + Lipid X (R04549, EC 3.6.1.54). Catalysed by UDP-2,3-diacylglucosamine hydrolase: lpxH (MIM_c12550).
5. UDP-2,3-bis(3-hydroxytetradecanoyl)glucosamine + Lipid X => Lipid A disaccharide. UDP-2,3-bis(3-hydroxytetradecanoyl)glucosamine + Lipid X <=> UDP + Lipid A disaccharide (R04606, EC 2.4.1.182). Catalysed by lipid-A-disaccharide synthase: lpxB (MIM_c19460).
6. Lipid A disaccharide => 2,3,2'3'-Tetrakis(3-hydroxytetradecanoyl)-D-glucosaminyl-1,6-beta-D-glucosamine 1,4'-bisphosphate. ATP + Lipid A disaccharide <=> ADP + 2,3,2'3'-Tetrakis(3-hydroxytetradecanoyl)-D-glucosaminyl-1,6-beta-D-glucosamine 1,4'-bisphosphate (R04657, EC 2.7.1.130). Catalysed by tetraacyldisaccharide 4'-kinase: lpxK (MIM_c15820).
7. 2,3,2'3'-Tetrakis(3-hydroxytetradecanoyl)-D-glucosaminyl-1,6-beta-D-glucosamine 1,4'-bisphosphate => 3-Deoxy-D-manno-octulosonyl-lipid IV(A). 2,3,2'3'-Tetrakis(3-hydroxytetradecanoyl)-D-glucosaminyl-1,6-beta-D-glucosamine 1,4'-bisphosphate + CMP-3-deoxy-D-manno-octulosonate <=> 3-Deoxy-D-manno-octulosonyl-lipid IV(A) + CMP (R04658, EC 2.4.99.12). Catalysed by 3-deoxy-D-manno-octulosonic-acid transferase: waaA (MIM_c06710).
8. 3-Deoxy-D-manno-octulosonyl-lipid IV(A) => KDO2-lipid IVA. 3-Deoxy-D-manno-octulosonyl-lipid IV(A) + CMP-3-deoxy-D-manno-octulosonate <=> KDO2-lipid IVA + CMP (R05074, EC 2.4.99.13). Catalysed by 3-deoxy-D-manno-octulosonic-acid transferase: waaA.
9. KDO2-lipid IVA => Lauroyl-KDO2-lipid IV(A). Dodecanoyl-[acyl-carrier protein] + KDO2-lipid IVA <=> Lauroyl-KDO2-lipid IV(A) + Acyl-carrier protein (R05146, EC 2.3.1.241). Catalysed by Kdo2-lipid IVA lauroyltransferase/acyltransferase: MIM_c05170.
10. Lauroyl-KDO2-lipid IV(A) => KDO2-lipid A. Reaction R05075. No gene is listed for this step.

Further reactions:
- 3-Deoxy-D-manno-octulosonyl-lipid IV(A) => 4-O-Phospho-alpha-Kdo-(2->6)-lipid IVA. 3-Deoxy-D-manno-octulosonyl-lipid IV(A) + ATP <=> 4-O-Phospho-alpha-Kdo-(2->6)-lipid IVA + ADP (R09767, EC 2.7.1.166). Catalysed by 3-deoxy-D-manno-octulosonic acid kinase: kdkA (MIM_c15070).
- KDO2-lipid IVA => (9Z)-Hexadec-9-enoyl-KDO2-lipid IV(A). Hexadecenoyl-[acyl-carrier protein] + KDO2-lipid IVA <=> (9Z)-Hexadec-9-enoyl-KDO2-lipid IV(A) + Acyl-carrier protein (R10906, EC 2.3.1.242). Catalysed by KDO2-lipid IV(A) palmitoleoyltransferase: MIM_c02530.
- Octadecanoyl-[acyl-carrier protein] + H. pylori KDO2-lipid IVA <=> Stearoyl-KDO2-lipid IVA + Acyl-carrier protein (R12193, EC 2.3.1.-). Catalysed by Kdo2-lipid IVA lauroyltransferase/acyltransferase: MIM_c05170.
- 3-Deoxy-D-manno-octulosonyl-lipid IV(A) + CMP-3-deoxy-D-manno-octulosonate <=> Di[3-deoxy-D-manno-octulosonyl]-lipid IV(A) + CMP (R06285, EC 2.4.99.13). Catalysed by 3-deoxy-D-manno-octulosonic-acid transferase: waaA.

Other genes on the map:
- rfaC (MIM_c06700): lipopolysaccharide heptosyltransferase 1 [K02841; EC 2.4.99.23]
- MIM_c15240: putative ADP-heptose--LPS heptosyltransferase 2 [K02843; EC 2.4.99.24]
- MIM_c06970: putative lipopolysaccharide o-antigen ligase transmembrane protein [K02847; EC 2.4.99.26]
- MIM_c11330: putative glycosyltransferase, family 9 [K02849; EC 2.4.99.25]
